Organism: Canis lupus familiaris

Receptors in cell-cell communication lists:
1. AGTR2: listed by ConnectomeDB2025; inferred from the human pair; PMID 18344519
2. ITGA7: listed by ConnectomeDB2025; inferred from the human pair; PMID 23830872
3. KDR: listed by ConnectomeDB2025; inferred from the human pair; PMID 12652295
4. LRP1: listed by ConnectomeDB2025; inferred from the human pair; PMID 32694578
5. MMP2: listed by ConnectomeDB2025; inferred from the human pair; PMID 10196161

Ligand: TIMP3